Dimethylallyl diphosphate biosynthesis in Blastococcus saxobsidens DD2

Class: Isoprenoid biosynthesis. Proteins placed by automatic annotation (unreviewed entries).

Sub-pathway: dimethylallyl diphosphate from (2E)-4-hydroxy-3-methylbutenyl diphosphate
Step 1 of 1: 4-hydroxy-3-methylbut-2-enyl diphosphate reductase (EC 1.17.7.4). Genes: ispH (BLASA_0876, H6RTG9)
  isopentenyl diphosphate + 2 oxidized [2Fe-2S]-[ferredoxin] + H2O = (2E)-4-hydroxy-3-methylbut-2-enyl diphosphate + 2 reduced [2Fe-2S]-[ferredoxin] + 2 H(+) [RHEA:24488]
  dimethylallyl diphosphate + 2 oxidized [2Fe-2S]-[ferredoxin] + H2O = (2E)-4-hydroxy-3-methylbut-2-enyl diphosphate + 2 reduced [2Fe-2S]-[ferredoxin] + 2 H(+) [RHEA:24825]

Sub-pathway: dimethylallyl diphosphate from isopentenyl diphosphate
Step 1 of 1: isopentenyl-diphosphate Delta-isomerase (EC 5.3.3.2). Genes: idi (BLASA_1194, H6RWS3)
  isopentenyl diphosphate = dimethylallyl diphosphate [RHEA:23284]
